Histidine biosynthesis in Candidatus Jettenia caeni

Genome GCA_030583625.1 (Planctomycetota); 10 of 11 orthologous groups present.

- PrsA, Phosphoribosylpyrophosphate synthetase (COG0462; EC 2.7.6.1): QY317_00225 (WKZ15732.1, 374 aa), QY317_05305 (WKZ16724.1, 322 aa)
  D-ribose 5-phosphate + ATP = 5-phospho-alpha-D-ribose 1-diphosphate + AMP + H(+)
- HisG, ATP phosphoribosyltransferase (COG0040; EC 2.4.2.17): QY317_16730 (WKZ15540.1, 290 aa)
  1-(5-phospho-beta-D-ribosyl)-ATP + diphosphate = 5-phospho-alpha-D-ribose 1-diphosphate + ATP
- HisI1, Phosphoribosyl-AMP cyclohydrolase (COG0139; EC 3.5.4.19): QY317_08085 (WKZ17265.1, 128 aa)
  1-(5-phospho-beta-D-ribosyl)-5'-AMP + H2O = 1-(5-phospho-beta-D-ribosyl)-5-[(5-phospho-beta-D-ribosylamino)methylideneamino]imidazole-4-carboxamide
- HisA, Phosphoribosylformimino-5-aminoimidazole carboxamide ribonucleotide (ProFAR) isomerase (COG0106; EC 5.3.1.16): QY317_03015 (WKZ16276.1, 240 aa)
  1-(5-phospho-beta-D-ribosyl)-5-[(5-phospho-beta-D-ribosylamino)methylideneamino]imidazole-4-carboxamide = 5-[(5-phospho-1-deoxy-D-ribulos-1-ylimino)methylamino]-1-(5-phospho-beta-D-ribosyl)imidazole-4-carboxamide
- HisF, Imidazole glycerol-phosphate, synthase subunit (COG0107; EC 4.3.2.10): QY317_02635 (WKZ16203.1, 258 aa)
  5-[(5-phospho-1-deoxy-D-ribulos-1-ylimino)methylamino]-1-(5-phospho-beta-D-ribosyl)imidazole-4-carboxamide + L-glutamine = D-erythro-1-(imidazol-4-yl)glycerol 3-phosphate + 5-amino-1-(5-phospho-beta-D-ribosyl)imidazole-4-carboxamide + L-glutamate + H(+)
- HisH, Imidazole glycerol-phosphate synthase, glutamine amidotransferase subunit (COG0118; EC 4.3.2.10): QY317_03020 (WKZ16277.1, 207 aa)
  5-[(5-phospho-1-deoxy-D-ribulos-1-ylimino)methylamino]-1-(5-phospho-beta-D-ribosyl)imidazole-4-carboxamide + L-glutamine = D-erythro-1-(imidazol-4-yl)glycerol 3-phosphate + 5-amino-1-(5-phospho-beta-D-ribosyl)imidazole-4-carboxamide + L-glutamate + H(+)
- HisB2, Imidazole glycerol-phosphate dehydratase (COG0131; EC 4.2.1.19): QY317_07585 (WKZ17166.1, 196 aa)
  D-erythro-1-(imidazol-4-yl)glycerol 3-phosphate = 3-(imidazol-4-yl)-2-oxopropyl phosphate + H2O
- HisB1/GmhB, Histidinol phosphatase, HAD superfamily (COG0241; EC 3.1.3.15): QY317_00100 (WKZ15707.1, 185 aa), QY317_14635 (WKZ15129.1, 197 aa)
  L-histidinol phosphate + H2O = L-histidinol + phosphate
- HIS2, Histidinol phosphatase, PHP family (COG1387; EC 3.1.3.15): QY317_00850 (WKZ15857.1, 215 aa), QY317_10415 (WKZ14317.1, 574 aa)
  L-histidinol phosphate + H2O = L-histidinol + phosphate
- HisD, Histidinol dehydrogenase (COG0141; EC 1.1.1.23): QY317_07595 (WKZ17168.1, 438 aa)
  L-histidinol + 2 NAD(+) + H2O = L-histidine + 2 NADH + 3 H(+)
Not found in this genome: HisI2 (COG0140)
